L-threonine biosynthesis in Paracoccus alkenifer

Class: Amino-acid biosynthesis. Proteins placed by automatic annotation (unreviewed entries).

Sub-pathway: L-threonine from L-aspartate
Step 1 of 5: aspartate kinase (EC 2.7.2.4). Genes: SAMN04488075_0045 (A0A1H6ND58)
  L-aspartate + ATP = 4-phospho-L-aspartate + ADP [RHEA:23776]
Step 2 of 5: aspartate-semialdehyde dehydrogenase (EC 1.2.1.11). Genes: asd (SAMN04488075_2721, A0A1H6N1E2)
  L-aspartate 4-semialdehyde + phosphate + NADP(+) = 4-phospho-L-aspartate + NADPH + H(+) [RHEA:24284]

Not placed at a step:
Other members. Genes: SAMN04488075_0173 (A0A1H6JBW8)
